# Protein translocation > nucleus > nucleocytoplasmic transport > nuclear pore complex (NPC) > central subcomplex > nucleoporin (NUP62)

Organism: Sorghum bicolor
Source: MapMan bin assignment (PLAZA 5.0)

Genes assigned to this bin (1):
- LOC8060118 (nuclear pore complex protein NUP62)

Identifier: 23.5.1.1.6.2
Parent bin: Protein translocation > nucleus > nucleocytoplasmic transport > nuclear pore complex (NPC) > central subcomplex
